# Lipoic acid metabolism - Sphingomonas cannabina
KEGG pathway scab00785
Organism: Sphingomonas cannabina (Prokaryotes > Bacteria > Alphaproteobacteria > Sphingomonas)
Projected from a reference pathway through KEGG orthologs, so not all of it need apply to this organism.
Class: Metabolism > Metabolism of cofactors and vitamins

[Pyruvate oxidation, pyruvate => acetyl-CoA (module M00307, complete in this genome)]
1. Pyruvate + Thiamin diphosphate => 2-(alpha-Hydroxyethyl)thiamine diphosphate. Pyruvate + Thiamin diphosphate <=> 2-(alpha-Hydroxyethyl)thiamine diphosphate + CO2 (R00014, EC 1.2.4.1). Catalysed by pyruvate dehydrogenase E1 component subunit alpha: pdhA (LZK98_11275); pyruvate dehydrogenase E1 component subunit beta: LZK98_11280.
2. 2-(alpha-Hydroxyethyl)thiamine diphosphate + Enzyme N6-(lipoyl)lysine <=> [Dihydrolipoyllysine-residue acetyltransferase] S-acetyldihydrolipoyllysine + Thiamin diphosphate (R03270, EC 1.2.4.1). Catalysed by pyruvate dehydrogenase E1 component subunit alpha: pdhA; pyruvate dehydrogenase E1 component subunit beta: LZK98_11280.
3. [Dihydrolipoyllysine-residue acetyltransferase] S-acetyldihydrolipoyllysine => Acetyl-CoA + Enzyme N6-(dihydrolipoyl)lysine. Acetyl-CoA + Enzyme N6-(dihydrolipoyl)lysine <=> CoA + [Dihydrolipoyllysine-residue acetyltransferase] S-acetyldihydrolipoyllysine (R02569, EC 2.3.1.12). Catalysed by pyruvate dehydrogenase E2 component (dihydrolipoyllysine-residue acetyltransferase): LZK98_18245.
  Alternative to steps 1-3: Pyruvate => Acetyl-CoA. Pyruvate + CoA + NAD+ <=> Acetyl-CoA + CO2 + NADH + H+ (R00209, EC 1.2.1.104). Catalysed by pyruvate dehydrogenase E1 component subunit alpha: pdhA; pyruvate dehydrogenase E1 component subunit beta: LZK98_11280; dihydrolipoyl dehydrogenase: lpdA (LZK98_03060), lpdA (LZK98_18230); pyruvate dehydrogenase E2 component (dihydrolipoyllysine-residue acetyltransferase): LZK98_18245.
4. Enzyme N6-(dihydrolipoyl)lysine <=> Enzyme N6-(lipoyl)lysine. Enzyme N6-(dihydrolipoyl)lysine + NAD+ <=> Enzyme N6-(lipoyl)lysine + NADH + H+ (R07618, EC 1.8.1.4). Catalysed by dihydrolipoyl dehydrogenase: lpdA.

[Lipoic acid biosynthesis, plants and bacteria, octanoyl-ACP => dihydrolipoyl-E2/H (module M00881, complete in this genome)]
1. Octanoyl-[acp] => [Lipoyl-carrier protein E2]-N6-octanoyl-L-lysine. Octanoyl-[acp] + Lipoyl-carrier protein E2 <=> [Lipoyl-carrier protein E2]-N6-octanoyl-L-lysine + Acyl-carrier protein (R12427, EC 2.3.1.181). Catalysed by lipoyl(octanoyl) transferase: lipB (LZK98_04405).
2. [Lipoyl-carrier protein E2]-N6-octanoyl-L-lysine => Enzyme N6-(dihydrolipoyl)lysine. [Lipoyl-carrier protein E2]-N6-octanoyl-L-lysine + [Fe-S] cluster scaffold protein carrying a [4Fe-4S]2+ cluster + 2 S-Adenosyl-L-methionine + 2 Reduced [2Fe-2S] ferredoxin + 8 H+ <=> Enzyme N6-(dihydrolipoyl)lysine + [Fe-S] cluster scaffold protein + 2 Hydrogen sulfide + 4 Fe2+ + 2 L-Methionine + 2 5'-Deoxyadenosine + 2 Oxidized [2Fe-2S] ferredoxin (R12423, EC 2.8.1.8). Catalysed by lipoyl synthase: lipA (LZK98_12170).
3. From the substrate of step 1: Octanoyl-[acp] => [Glycine cleavage system H]-N6-octanoyl-L-lysine. Octanoyl-[acp] + Glycine cleavage system H <=> [Glycine cleavage system H]-N6-octanoyl-L-lysine + Acyl-carrier protein (R12428, EC 2.3.1.181). Catalysed by lipoyl(octanoyl) transferase: lipB.
4. [Glycine cleavage system H]-N6-octanoyl-L-lysine => Dihydrolipoylprotein. [Glycine cleavage system H]-N6-octanoyl-L-lysine + [Fe-S] cluster scaffold protein carrying a [4Fe-4S]2+ cluster + 2 S-Adenosyl-L-methionine + 2 Reduced [2Fe-2S] ferredoxin + 8 H+ <=> Dihydrolipoylprotein + [Fe-S] cluster scaffold protein + 2 Hydrogen sulfide + 4 Fe2+ + 2 L-Methionine + 2 5'-Deoxyadenosine + 2 Oxidized [2Fe-2S] ferredoxin (R12424, EC 2.8.1.8). Catalysed by lipoyl synthase: lipA.

[Glycine cleavage system (module M00621, complete in this genome)]
1. Glycine + Lipoylprotein <=> [Protein]-S8-aminomethyldihydrolipoyllysine + CO2 (R03425, EC 1.4.4.2). Catalysed by glycine cleavage system P protein (glycine dehydrogenase) subunit 1: gcvPA (LZK98_02000); glycine cleavage system P protein (glycine dehydrogenase) subunit 2: gcvPB (LZK98_01995).
2. [Protein]-S8-aminomethyldihydrolipoyllysine + Tetrahydrofolate <=> Dihydrolipoylprotein + 5,10-Methylenetetrahydrofolate + Ammonia (R04125, EC 2.1.2.10). Catalysed by glycine cleavage system T protein (aminomethyltransferase): gcvT (LZK98_02010).
3. Dihydrolipoylprotein <=> Lipoylprotein. Dihydrolipoylprotein + NAD+ <=> Lipoylprotein + NADH + H+ (R03815, EC 1.8.1.4). Catalysed by dihydrolipoyl dehydrogenase: lpdA.
4. From the substrate of step 2: Glycine + Tetrahydrofolate => Ammonia + 5,10-Methylenetetrahydrofolate. Glycine + Tetrahydrofolate + NAD+ <=> 5,10-Methylenetetrahydrofolate + Ammonia + CO2 + NADH + H+ (R01221, EC 1.4.1.27). Catalysed by glycine cleavage system P protein (glycine dehydrogenase) subunit 1: gcvPA; glycine cleavage system P protein (glycine dehydrogenase) subunit 2: gcvPB; dihydrolipoyl dehydrogenase: lpdA; glycine cleavage system T protein (aminomethyltransferase): gcvT; glycine cleavage system H protein: gcvH (LZK98_02005).

[Further reactions]
  Links Enzyme N6-(dihydrolipoyl)lysine + 2-Methylpropanoyl-CoA and [Dihydrolipoyllysine-residue (2-methylpropanoyl)transferase] S-(2-methylpropanoyl)dihydrolipoyllysine. 2-Methylpropanoyl-CoA + Enzyme N6-(dihydrolipoyl)lysine <=> CoA + [Dihydrolipoyllysine-residue (2-methylpropanoyl)transferase] S-(2-methylpropanoyl)dihydrolipoyllysine (R02662, EC 2.3.1.168). Catalysed by 2-oxoisovalerate dehydrogenase E2 component (dihydrolipoyl transacylase): LZK98_02250.
  Links Enzyme N6-(dihydrolipoyl)lysine + (S)-2-Methylbutanoyl-CoA and [Dihydrolipoyllysine-residue (2-methylpropanoyl)transferase] S-(2-methylbutanoyl)dihydrolipoyllysine. (S)-2-Methylbutanoyl-CoA + Enzyme N6-(dihydrolipoyl)lysine <=> CoA + [Dihydrolipoyllysine-residue (2-methylpropanoyl)transferase] S-(2-methylbutanoyl)dihydrolipoyllysine (R03174, EC 2.3.1.168). Catalysed by 2-oxoisovalerate dehydrogenase E2 component (dihydrolipoyl transacylase): LZK98_02250.
  Links Enzyme N6-(dihydrolipoyl)lysine + 3-Methylbutanoyl-CoA and [Dihydrolipoyllysine-residue (2-methylpropanoyl)transferase] S-(3-methylbutanoyl)dihydrolipoyllysine. 3-Methylbutanoyl-CoA + Enzyme N6-(dihydrolipoyl)lysine <=> CoA + [Dihydrolipoyllysine-residue (2-methylpropanoyl)transferase] S-(3-methylbutanoyl)dihydrolipoyllysine (R04097, EC 2.3.1.168). Catalysed by 2-oxoisovalerate dehydrogenase E2 component (dihydrolipoyl transacylase): LZK98_02250.
  2-Oxoglutarate + Thiamin diphosphate => 3-Carboxy-1-hydroxypropyl-ThPP. 2-Oxoglutarate + Thiamin diphosphate <=> 3-Carboxy-1-hydroxypropyl-ThPP + CO2 (R00621, EC 1.2.4.2). Catalysed by 2-oxoglutarate dehydrogenase E1 component: LZK98_03050.
  3-Carboxy-1-hydroxypropyl-ThPP + Enzyme N6-(lipoyl)lysine <=> [Dihydrolipoyllysine-residue succinyltransferase] S-succinyldihydrolipoyllysine + Thiamin diphosphate (R03316, EC 1.2.4.2). Catalysed by 2-oxoglutarate dehydrogenase E1 component: LZK98_03050.
  Links Thiamin diphosphate + 3-Methyl-2-oxobutanoic acid and 2-Methyl-1-hydroxypropyl-ThPP. 3-Methyl-2-oxobutanoic acid + Thiamin diphosphate <=> 2-Methyl-1-hydroxypropyl-ThPP + CO2 (R07599, EC 1.2.4.4). Catalysed by 2-oxoisovalerate dehydrogenase E1 component subunit alpha: LZK98_02240; 2-oxoisovalerate dehydrogenase E1 component subunit beta: LZK98_02245.
  Links 2-Methyl-1-hydroxypropyl-ThPP + Enzyme N6-(lipoyl)lysine and Thiamin diphosphate + [Dihydrolipoyllysine-residue (2-methylpropanoyl)transferase] S-(2-methylpropanoyl)dihydrolipoyllysine. 2-Methyl-1-hydroxypropyl-ThPP + Enzyme N6-(lipoyl)lysine <=> [Dihydrolipoyllysine-residue (2-methylpropanoyl)transferase] S-(2-methylpropanoyl)dihydrolipoyllysine + Thiamin diphosphate (R07600, EC 1.2.4.4). Catalysed by 2-oxoisovalerate dehydrogenase E1 component subunit alpha: LZK98_02240; 2-oxoisovalerate dehydrogenase E1 component subunit beta: LZK98_02245.
  Links Thiamin diphosphate + 4-Methyl-2-oxopentanoate and 3-Methyl-1-hydroxybutyl-ThPP. 4-Methyl-2-oxopentanoate + Thiamin diphosphate <=> 3-Methyl-1-hydroxybutyl-ThPP + CO2 (R07601, EC 1.2.4.4). Catalysed by 2-oxoisovalerate dehydrogenase E1 component subunit alpha: LZK98_02240; 2-oxoisovalerate dehydrogenase E1 component subunit beta: LZK98_02245.
  Links 3-Methyl-1-hydroxybutyl-ThPP + Enzyme N6-(lipoyl)lysine and Thiamin diphosphate + [Dihydrolipoyllysine-residue (2-methylpropanoyl)transferase] S-(3-methylbutanoyl)dihydrolipoyllysine. 3-Methyl-1-hydroxybutyl-ThPP + Enzyme N6-(lipoyl)lysine <=> [Dihydrolipoyllysine-residue (2-methylpropanoyl)transferase] S-(3-methylbutanoyl)dihydrolipoyllysine + Thiamin diphosphate (R07602, EC 1.2.4.4). Catalysed by 2-oxoisovalerate dehydrogenase E1 component subunit alpha: LZK98_02240; 2-oxoisovalerate dehydrogenase E1 component subunit beta: LZK98_02245.
  Links Thiamin diphosphate + (S)-3-Methyl-2-oxopentanoic acid and 2-Methyl-1-hydroxybutyl-ThPP. (S)-3-Methyl-2-oxopentanoic acid + Thiamin diphosphate <=> 2-Methyl-1-hydroxybutyl-ThPP + CO2 (R07603, EC 1.2.4.4). Catalysed by 2-oxoisovalerate dehydrogenase E1 component subunit alpha: LZK98_02240; 2-oxoisovalerate dehydrogenase E1 component subunit beta: LZK98_02245.
  Links 2-Methyl-1-hydroxybutyl-ThPP + Enzyme N6-(lipoyl)lysine and Thiamin diphosphate + [Dihydrolipoyllysine-residue (2-methylpropanoyl)transferase] S-(2-methylbutanoyl)dihydrolipoyllysine. 2-Methyl-1-hydroxybutyl-ThPP + Enzyme N6-(lipoyl)lysine <=> [Dihydrolipoyllysine-residue (2-methylpropanoyl)transferase] S-(2-methylbutanoyl)dihydrolipoyllysine + Thiamin diphosphate (R07604, EC 1.2.4.4). Catalysed by 2-oxoisovalerate dehydrogenase E1 component subunit alpha: LZK98_02240; 2-oxoisovalerate dehydrogenase E1 component subunit beta: LZK98_02245.
  [Dihydrolipoyllysine-residue succinyltransferase] S-glutaryldihydrolipoyllysine => Enzyme N6-(dihydrolipoyl)lysine + Glutaryl-CoA. Glutaryl-CoA + Enzyme N6-(dihydrolipoyl)lysine <=> CoA + [Dihydrolipoyllysine-residue succinyltransferase] S-glutaryldihydrolipoyllysine (R02571, EC 2.3.1.61). Catalysed by 2-oxoglutarate dehydrogenase E2 component (dihydrolipoamide succinyltransferase): odhB (LZK98_03055).
  [Dihydrolipoyllysine-residue succinyltransferase] S-succinyldihydrolipoyllysine => Succinyl-CoA + Enzyme N6-(dihydrolipoyl)lysine. Succinyl-CoA + Enzyme N6-(dihydrolipoyl)lysine <=> CoA + [Dihydrolipoyllysine-residue succinyltransferase] S-succinyldihydrolipoyllysine (R02570, EC 2.3.1.61). Catalysed by 2-oxoglutarate dehydrogenase E2 component (dihydrolipoamide succinyltransferase): odhB.

[Modules complete in this genome]
  Glycine cleavage system (M00621)
  Pyruvate oxidation, pyruvate => acetyl-CoA (M00307)
  Lipoic acid biosynthesis, plants and bacteria, octanoyl-ACP => dihydrolipoyl-E2/H (M00881)
